2754726.3 (emmamglass/ProbioticsAndWomensHealth): Glyoxylate and dicarboxylate metabolism
Organism: Corynebacterium haematomassiliense
6 reactions and 17 genes.
The model file names no subsystems; reactions are grouped by the subsystem or pathway that their identifiers have in BiGG, VMH, KEGG or MetaCyc, so a group may be only a fragment of its pathway.
The model names genes by KEGG entries, such as edu:LIU_07070. These are probably homologs, not this organism's own genes.

- Glycine + Tetrahydrofolate + NAD <=> NH3 + 5-10-Methylenetetrahydrofolate + NADH + CO2 in the cytosol. Aminomethyltransferase (EC 1.4.4.2, 1.8.1.4, 2.1.2.10), encoded by edu:LIU_07070 or bsed:DN745_17140 or cuv:CUREI_08120 or cii:CIMIT_08375 or lil:LA_2115 or cuv:CUREI_08125 or nsr:NS506_03143 or cuv:CUREI_00915 or dru:Desru_3401.
- 2-Phosphoglycolate + H2O => Phosphate + Glycolate in the cytosol. Phosphoglycolate Phosphatase, Glyoxysomal (EC 3.1.3.18), encoded by cgy:CGLY_10085 or cuv:CUREI_08255.
- Glycolate + NAD <=> Glyoxalate + NADH + H+ in the cytosol. Glycolate dehydrogenase (NAD) (EC 1.1.1.26, 1.1.1.29, 1.1.99.14), encoded by rub:GBA63_15355.
- O2 + Glycolate => H2O2 + Glyoxalate in the cytosol. (S)-2-Hydroxy-Acid Oxidase (EC 1.1.3.15), encoded by dai:Desaci_0970 or prl:BCB70_00490.
- 2 H2O2 => 2 H2O + O2 in the cytosol. CAT (EC 1.11.1.21, 1.11.1.6), encoded by cii:CIMIT_00835 or mfz:AOB57_009725.
- NAD + Formate => NADH + CO2 in the cytosol. Nad+ Oxidoreductase (EC 1.17.1.9, 1.2.1.2), encoded by jaj:EKL02_12705.

Genes: edu:LIU_07070, bsed:DN745_17140, cuv:CUREI_08120, cii:CIMIT_08375, lil:LA_2115, cuv:CUREI_08125, nsr:NS506_03143, cuv:CUREI_00915, dru:Desru_3401, rub:GBA63_15355, cgy:CGLY_10085, cuv:CUREI_08255, dai:Desaci_0970, prl:BCB70_00490, cii:CIMIT_00835, mfz:AOB57_009725, jaj:EKL02_12705